Organism: Bradyrhizobium archetypum. Proteins placed by automatic annotation (unreviewed entries).

Member: phosphatidylglycerol--prolipoprotein diacylglyceryl transferase (EC 2.5.1.145). Genes: lgt (HCN50_13230, A0A7Y4H4J7)
  L-cysteinyl-[prolipoprotein] + a 1,2-diacyl-sn-glycero-3-phospho-(1'-sn-glycerol) = an S-1,2-diacyl-sn-glyceryl-L-cysteinyl-[prolipoprotein] + sn-glycerol 1-phosphate + H(+) [RHEA:56712]

Pathway: lipoprotein biosynthesis (diacylglyceryl transfer) (protein modification) in Bradyrhizobium archetypum.
